Purine nucleoside salvage in Castor canadensis

Class: Purine metabolism. Proteins placed by automatic annotation (unreviewed entries).

Member: purine-nucleoside phosphorylase (EC 2.4.2.1). Genes: Pnp (A0A250YET9)
  guanosine + phosphate = alpha-D-ribose 1-phosphate + guanine [RHEA:13233]
  inosine + phosphate = alpha-D-ribose 1-phosphate + hypoxanthine [RHEA:27646]
  2'-deoxyinosine + phosphate = 2-deoxy-alpha-D-ribose 1-phosphate + hypoxanthine [RHEA:27750]
  2'-deoxyguanosine + phosphate = 2-deoxy-alpha-D-ribose 1-phosphate + guanine [RHEA:27738]
